Organism: Nitrospina watsonii 347, genome GCF_946900835.1 (Other_Bacteria); 9 of 11 orthologous groups of one pathway present.

- ThiC, 4-amino-2-methyl-5-hydroxymethylpyrimidine (HMP) synthase ThiC (COG0422; EC 4.1.99.17): QML71_RS13460 (WP_282012443.1, 637 aa)
  5-amino-1-(5-phospho-beta-D-ribosyl)imidazole + S-adenosyl-L-methionine = 4-amino-2-methyl-5-(phosphooxymethyl)pyrimidine + CO + 5'-deoxyadenosine + formate + L-methionine + 3 H(+)
- ThiD, Hydroxymethylpyrimidine/phosphomethylpyrimidine kinase (COG0351; EC 2.7.1.49;EC 2.7.4.7): QML71_RS04860 (WP_282010782.1, 462 aa), QML71_RS06890 (WP_282011183.1, 276 aa)
  4-amino-5-hydroxymethyl-2-methylpyrimidine + ATP = 4-amino-2-methyl-5-(phosphooxymethyl)pyrimidine + ADP + H(+); 4-amino-2-methyl-5-(phosphooxymethyl)pyrimidine + ATP = 4-amino-2-methyl-5-(diphosphooxymethyl)pyrimidine + ADP
- ThiS, Sulfur carrier protein ThiS (COG2104): QML71_RS13445 (WP_282012440.1, 85 aa)
- ThiE, Thiamine monophosphate synthase (COG0352; EC 2.5.1.3): QML71_RS13455 (WP_282012442.1, 227 aa)
  (1) 2-[(2R,5Z)-2-carboxy-4-methylthiazol-5(2H)-ylidene]ethyl phosphate + 4-amino-2-methyl-5-(diphosphooxymethyl)pyrimidine + 2 H(+) = thiamine phosphate + CO2 + diphosphate. (2) 2-(2-carboxy-4-methylthiazol-5-yl)ethyl phosphate + 4-amino-2-methyl-5-(diphosphooxymethyl)pyrimidine + 2 H(+) = thiamine phosphate + CO2 + diphosphate. (3) 4-methyl-5-(2-phosphooxyethyl)-thiazole + 4-amino-2-methyl-5-(diphosphooxymethyl)pyrimidine + H(+) = thiamine phosphate + diphosphate
- ThiI, Adenylyl- and sulfurtransferase ThiI (COG0301; EC 2.8.1.4): QML71_RS08420 (WP_282011481.1, 396 aa)
  [ThiI sulfur-carrier protein]-S-sulfanyl-L-cysteine + a uridine in tRNA + 2 reduced [2Fe-2S]-[ferredoxin] + ATP + H(+) = [ThiI sulfur-carrier protein]-L-cysteine + a 4-thiouridine in tRNA + 2 oxidized [2Fe-2S]-[ferredoxin] + AMP + diphosphate
- ThiG, Thiazole synthase ThiGH, ThiG subunit (COG2022; EC 2.8.1.10): QML71_RS13450 (WP_282012441.1, 264 aa)
  [ThiS sulfur-carrier protein]-C-terminal-Gly-aminoethanethioate + 2-iminoacetate + 1-deoxy-D-xylulose 5-phosphate = [ThiS sulfur-carrier protein]-C-terminal Gly-Gly + 2-[(2R,5Z)-2-carboxy-4-methylthiazol-5(2H)-ylidene]ethyl phosphate + 2 H2O + H(+)
- ThiH, 2-iminoacetate synthase ThiH (COG1060; EC 4.1.99.19): QML71_RS01850 (WP_282010196.1, 366 aa), QML71_RS08875 (WP_282011566.1, 365 aa)
  L-tyrosine + S-adenosyl-L-methionine + NADPH = 2-iminoacetate + 4-methylphenol + 5'-deoxyadenosine + L-methionine + NADP(+)
- ThiL, Thiamine monophosphate kinase (COG0611; EC 2.7.4.16): QML71_RS08195 (WP_282011438.1, 342 aa)
  thiamine phosphate + ATP = thiamine diphosphate + ADP
- ThiR, Thiamin biosynthesis enzyme, contains thiamin monophosphate synthase domain (COG1992): QML71_RS04860 (WP_282010782.1, 462 aa)
Not found in this genome: ThiM (COG2145), ThiN (COG1564)

Pathway or system: Thiamine biosynthesis.
